UDP-N-acetyl-alpha-D-glucosamine biosynthesis in Blastococcus saxobsidens

Class: Nucleotide-sugar biosynthesis. Proteins placed by automatic annotation (unreviewed entries).

Sub-pathway: UDP-N-acetyl-alpha-D-glucosamine from N-acetyl-alpha-D-glucosamine 1-phosphate
Step 1 of 1: UDP-N-acetylglucosamine diphosphorylase (EC 2.7.7.23); glucosamine-1-phosphate N-acetyltransferase (EC 2.3.1.157). Genes: glmU (BKA19_4208, A0A4Q7YBJ9)
  N-acetyl-alpha-D-glucosamine 1-phosphate + UTP + H(+) = UDP-N-acetyl-alpha-D-glucosamine + diphosphate [RHEA:13509]
  alpha-D-glucosamine 1-phosphate + acetyl-CoA = N-acetyl-alpha-D-glucosamine 1-phosphate + CoA + H(+) [RHEA:13725]
